AGORA2 Carnobacterium maltaricum ATCC 35586, a genome-scale metabolic model of Carnobacterium maltaricum ATCC 35586: subsystems with one or two reactions
Reactions are grouped by the subsystem they have in other AGORA2 strains.

Ascorbate and aldarate metabolism
- L-ascorbate-6-phosphate + H2O -> 3-keto-L-gulonate-6-phosphate + H+ in the cytoplasm. L-ascorbate 6-phosphate lactonase (EC 3.1.1.-), encoded by KQG_RS0114760.

Biotin metabolism
- Holocarboxylase (biotin covalent bound to Lys residue of apoC) + ATP + Bicarbonate -> ADP + Carboxybiotin-carboxyl-carrier protein + H+ + phosphate in the cytoplasm. biotin-carboxyl-carrier-protein:carbon-dioxide ligase (ADP-forming), encoded by KQG_RS0112200 and unknown gene and KQG_RS0100035 and KQG_RS0112210.

Tetrahydrobiopterin metabolism
- 6,7-dihydrobiopterin + H+ + NADH -> NAD+ + 5,6,7,8-tetrahydrobiopterin in the cytoplasm. 6, 7-Dihydropteridine Reductase (EC 1.5.1.34), encoded by KQG_RS0110025.
- 6,7-dihydrobiopterin + H+ + NADPH -> NADP+ + 5,6,7,8-tetrahydrobiopterin in the cytoplasm. NADPH:6, 7-Dihydropteridine Oxidoreductase Ec:1.5.1.34, encoded by KQG_RS0110025.

Nucleotide sugar metabolism
- dTTP + D-Glucose 1-phosphate + H+ -> dTDP-glucose(2-) + Diphosphate in the cytoplasm. Glucose-1-Phosphate Thymidylyltransferase (EC 2.7.7.24), encoded by KQG_RS0106110.
- dTDP-glucose(2-) -> dTDP-4-dehydro-6-deoxy-alpha-D-glucose(2-) + H2O in the cytoplasm. DTDPglucose 4, 6-Dehydratase (EC 4.2.1.46), encoded by KQG_RS0106120.

tRNA Charging
- L-Glutamyl-tRNA(Glu) + H+ + NADPH -> L-Glutamate 1-semialdehyde + NADP+ + tRNA (Glu) in the cytoplasm. glutamyl-tRNA reductase (EC 1.2.1.70), encoded by KQG_RS0110950.
- ATP + L-glutamate + tRNA (Glu) -> AMP + L-Glutamyl-tRNA(Glu) + Diphosphate in the cytoplasm. Glutamyl-tRNA synthetase (EC 6.1.1.17), encoded by KQG_RS0107770.

Histidine metabolism
- L-histidine -> Ammonium + Urocanate in the cytoplasm. Histidase (EC 4.3.1.3), encoded by KQG_RS0104250.

Biosynthesis of siderophore group nonribosomal peptides
- H2O + Isochorismate -> 2,3-Dihydro-2,3-dihydroxybenzoate + Pyruvate in the cytoplasm. isochorismatase (EC 3.3.2.1), encoded by KQG_RS0113830.

Oxidative phosphorylation
- H2O + Diphosphate -> H+ + 2 phosphate in the cytoplasm. Inorganic Diphosphatase (EC 3.6.1.1), encoded by KQG_RS0110695 or KQG_RS0115235.

Plant polysaccharide degradation
- H2O + Raffinose -> D-Fructose + Melibiose in the cytoplasm. raffinose hydrolyzing enzyme (EC 3.2.1.26), encoded by KQG_RS0101660 or KQG_RS0108500.
- H2O + Sucrose -> D-Fructose + D-glucose in the cytoplasm. sucrose hydrolyzing enzyme (EC 3.2.1.26), encoded by KQG_RS0101615.

Lipoate metabolism
- ATP + Lipoate <-> lipoyl-AMP(1-) + Diphosphate in the cytoplasm. RE1944 (EC 2.3.1.65), encoded by KQG_RS0105735 or KQG_RS0103750.

Naphthalene degradation
- Naphthyl-2-methyl-succinic acid + Succinyl-CoA <-> Naphthyl-2-methyl-succinyl-CoA + Succinate in the cytoplasm. Acetyl-CoA:acetoacetyl-CoA transferase, alpha subunit (EC 2.8.3.8) (EC 2.8.3.-), encoded by KQG_RS0104235 and unknown gene.

Lipopolysaccharide biosynthesis
- dTDP-4-dehydro-6-deoxy-L-mannose(2-) + H+ + NADPH <-> dTDP-L-rhamnose + NADP+ in the cytoplasm. dTDP-4-dehydrorhamnose reductase, reversible (EC 1.1.1.133), encoded by KQG_RS0106125.

Thiamine metabolism
- ATP + L-cysteine + 1-deoxy-D-xylulose 5-phosphate + L-tyrosine -> 4-Hydroxy-benzyl alcohol + 4-Methyl-5-(2-phosphoethyl)-thiazole + L-alanine + AMP + CO2 + H2O + H+ + Diphosphate in the cytoplasm. thiazole phosphate synthesis, encoded by unknown genes and (KQG_RS0102840 or KQG_RS0103285) and unknown genes.
- ATP + Thiamin -> AMP + H+ + Thiamine diphosphate in the cytoplasm. Thiamin Pyrophosphokinase (Ec 2.7.6.2), encoded by KQG_RS0100305.

Others
- H2O + Peptide-L-methionine + Oxidized thioredoxin <-> Peptide-L-methionine (R)-S-oxide + Reduced thioredoxin in the cytoplasm. Peptide-methionine thioredoxin-disulfide S-oxidoreductase, encoded by KQG_RS0115140.

Sulfur metabolism
- H+ + NADPH + Oxidized thioredoxin <-> NADP+ + Reduced thioredoxin in the cytoplasm. Thioredoxin reductase (EC 1.8.1.9), encoded by KQG_RS0105145 or KQG_RS0106390 or KQG_RS0113685.